Pathway: Sphingolipid metabolism - Streptococcus dentalis
KEGG pathway sden00600
Organism: Streptococcus dentalis (Prokaryotes > Bacteria > Bacilli > Streptococcus)
Genes are placed on KEGG's reference pathway by orthology. The organism may not use every step.
Class: Metabolism > Lipid metabolism

[Reactions]
- N-Acylsphingosine => Glucosylceramide. UDP-glucose + N-Acylsphingosine <=> UDP + Glucosylceramide (R01497, EC 2.4.1.80). Catalysed by ceramide glucosyltransferase: SM121_07220.
- Gangliotriaosylceramide-II3 sulfate => Lactosylceramide sulfate. Gangliotriaosylceramide-II3 sulfate + H2O <=> Lactosylceramide sulfate + N-Acetyl-D-galactosamine (R12963, EC 3.2.1.52). Catalysed by hexosaminidase: SM121_00295, SM121_01225.
- Globoside => alpha-D-Galactosyl-(1->4)-beta-D-galactosyl-(1->4)-beta-D-glucosyl-(1<->1)-ceramide. alpha-D-Galactosyl-(1->4)-beta-D-galactosyl-(1->4)-beta-D-glucosyl-(1<->1)-ceramide + N-Acetyl-D-galactosamine <=> Globoside + H2O (R04184, EC 3.2.1.52). Catalysed by hexosaminidase: SM121_00295, SM121_01225.
- N-Acetyl-D-galactosaminyl-(N-acetylneuraminyl)-D-galactosyl-D-glucosylceramide => GM3. N-Acetyl-D-galactosaminyl-(N-acetylneuraminyl)-D-galactosyl-D-glucosylceramide + H2O <=> GM3 + N-Acetyl-D-galactosamine (R04586, EC 3.2.1.52). Catalysed by hexosaminidase: SM121_00295, SM121_01225.
- GA2 => Lactosylceramide. GA2 + H2O <=> Lactosylceramide + N-Acetyl-D-galactosamine (R03492, EC 3.2.1.52). Catalysed by hexosaminidase: SM121_00295, SM121_01225.
